23S rRNA modification in Paludibacterium paludis BCRC 80514

Genome GCF_018802605.1 (Betaproteobacteria); 8 of 12 orthologous groups present.

- RlmE, 23S rRNA U2552 (ribose-2'-O)-methylase RlmE/FtsJ (COG0293; EC 2.1.1.166): JNO50_RS16660 (WP_189531744.1, 206 aa)
  uridine(2552) in 23S rRNA + S-adenosyl-L-methionine = 2'-O-methyluridine(2552) in 23S rRNA + S-adenosyl-L-homocysteine + H(+)
- RlmH, 23S rRNA pseudoU1915 N3-methylase RlmH (COG1576; EC 2.1.1.177): JNO50_RS01230 (WP_189533701.1, 156 aa)
  pseudouridine(1915) in 23S rRNA + S-adenosyl-L-methionine = N(3)-methylpseudouridine(1915) in 23S rRNA + S-adenosyl-L-homocysteine + H(+)
- RlmJ, 23S rRNA A2030 N6-methylase RlmJ (COG2961; EC 2.1.1.266): JNO50_RS12255 (WP_189534002.1, 280 aa)
  adenosine(2030) in 23S rRNA + S-adenosyl-L-methionine = N(6)-methyladenosine(2030) in 23S rRNA + S-adenosyl-L-homocysteine + H(+)
- RlmK, 23S rRNA G2069 N7-methylase RlmK or C1962 C5-methylase RlmI (COG1092; EC 2.1.1.264): JNO50_RS16195 (WP_189531343.1, 315 aa)
  guanosine(2069) in 23S rRNA + S-adenosyl-L-methionine = N(2)-methylguanosine(2069) in 23S rRNA + S-adenosyl-L-homocysteine + H(+)
- RlmL, 23S rRNA G2445 N2-methylase RlmL (COG0116; EC 2.1.1.173): JNO50_RS03685 (WP_229804883.1, 384 aa)
  guanosine(2445) in 23S rRNA + S-adenosyl-L-methionine = N(2)-methylguanosine(2445) in 23S rRNA + S-adenosyl-L-homocysteine + H(+)
- RlmN, 23S rRNA A2503 and tRNA A37 adenine C2-methylase RlmN (COG0820; EC 2.1.1.192): JNO50_RS11325 (WP_189534718.1, 360 aa), JNO50_RS13545 (WP_189530758.1, 364 aa)
  (1) adenosine(2503) in 23S rRNA + 2 reduced [2Fe-2S]-[ferredoxin] + 2 S-adenosyl-L-methionine = 2-methyladenosine(2503) in 23S rRNA + 5'-deoxyadenosine + L-methionine + 2 oxidized [2Fe-2S]-[ferredoxin] + S-adenosyl-L-homocysteine. (2) adenosine(37) in tRNA + 2 reduced [2Fe-2S]-[ferredoxin] + 2 S-adenosyl-L-methionine = 2-methyladenosine(37) in tRNA + 5'-deoxyadenosine + L-methionine + 2 oxidized [2Fe-2S]-[ferredoxin] + S-adenosyl-L-homocysteine
- RlhA, 23S rRNA C2501 and tRNA U34 5'-hydroxylation protein RlhA/YrrN/YrrO (COG0826): JNO50_RS02685 (WP_189536540.1, 300 aa), JNO50_RS02690 (WP_189536542.1, 338 aa), JNO50_RS03610 (WP_189536260.1, 652 aa), JNO50_RS06205 (WP_189531213.1, 447 aa)
- RluA, 23S rRNA- or tRNA-specific pseudouridine synthase RluA (COG0564; EC 5.4.99.28;EC 5.4.99.29): JNO50_RS07050 (WP_189535470.1, 315 aa), JNO50_RS11240 (WP_189534749.1, 361 aa), JNO50_RS15145 (WP_189530195.1, 230 aa)
  uridine(32) in tRNA = pseudouridine(32) in tRNA; uridine(746) in 23S rRNA = pseudouridine(746) in 23S rRNA
Not found in this genome: RlmF (COG3129), RlmM (COG2933), MrnC (COG1939), YhaM (COG3481)
